Organism: Aspergillus clavatus NRRL 1. Proteins placed by automatic annotation (unreviewed entries).

Member. Genes: ACLA_007260 (A1CDP0)
  ATP + H2O = ADP + phosphate + H(+) [RHEA:13065]

Pathway: polypeptide chain elongation (protein biosynthesis) in Aspergillus clavatus NRRL 1.
